One subsystem of KBase model GCF_000015305.1, a genome-scale metabolic model of Mycolicibacterium vanbaalenii PYR-1: 9 reactions and 7 genes.
The model file names no subsystems; reactions are grouped by the subsystem or pathway that their identifiers have in BiGG, VMH, KEGG or MetaCyc, so a group may be only a fragment of its pathway.

reaction | equation | compartment | EC | gene rule | PMID
D-ribulose 5-phosphate formate-lyase (L-3,4-dihydroxybutan-2-one 4-phosphate-forming) | D-Ribulose5-phosphate => Formate + H+ + 3-4-dihydroxy-2-butanone4-phosphate | cytosol | 4.1.99.12 | MVAN_RS13530 and MVAN_RS14315 and MVAN_RS20040 | -
5-amino-6-(D-ribitylamino)uracil butanedionetransferase | 4--1-D-Ribitylamino-5-aminouracil + 3-4-dihydroxy-2-butanone4-phosphate <=> 2 H2O + Phosphate + H+ + 6-7-Dimethyl-8--1-D-ribityllumazine | cytosol | 2.5.1.78 | MVAN_RS13535 | -
6,7-Dimethyl-8-(1-D-ribityl)lumazine:6,7-dimethyl-8-(1-D-ribityl)lumazine 2,3-butanediyltransferase | H+ + 2 6-7-Dimethyl-8--1-D-ribityllumazine => Riboflavin + 4--1-D-Ribitylamino-5-aminouracil | cytosol | 2.5.1.9 | MVAN_RS13525 | -
ATP:riboflavin 5'-phosphotransferase | ATP + Riboflavin <=> ADP + FMN + H+ | cytosol | 2.7.1.26 | MVAN_RS11770 | -
ATP:FMN adenylyltransferase | ATP + FMN => PPi + FAD | cytosol | 2.7.7.2 | MVAN_RS11770 | -
GTP 7,8-8,9-dihydrolase (diphosphate-forming) | 3 H2O + GTP => PPi + Formate + 3 H+ + 2,5-Diamino-6-(5'-phosphoribosylamino)-4-pyrimidineone | cytosol | 3.5.4.25 | MVAN_RS13530 and MVAN_RS14315 and MVAN_RS20040 | -
2,5-Diamino-6-hydroxy-4-(5-phosphoribosylamino)-pyrimidine 2-aminohydrolase | H2O + H+ + 2,5-Diamino-6-(5'-phosphoribosylamino)-4-pyrimidineone => NH3 + 5-Amino-6--5-phosphoribosylaminouracil | cytosol | 3.5.4.26 | MVAN_RS13510 | -
5-amino-6-(5-phosphoribitylamino)uracil:NADP+ 1'-oxidoreductase | NADP + 5-Amino-6--5-phosphoribitylaminouracil <=> NADPH + H+ + 5-Amino-6--5-phosphoribosylaminouracil | cytosol | 1.1.1.193 | MVAN_RS13510 | -
pyrimidine phosphatase | H2O + 5-Amino-6--5-phosphoribitylaminouracil => Phosphate + 4--1-D-Ribitylamino-5-aminouracil | cytosol | 3.1.3.-, 3.1.3.104 | - | -

Subsystem: Riboflavin metabolism